# Ubiquinone and other terpenoid-quinone biosynthesis - Micropruina glycogenica
KEGG pathway mgg00130
Organism: Micropruina glycogenica (Prokaryotes > Bacteria > Actinomycetota > Micropruina)
Genes are placed on KEGG's reference pathway by orthology. The organism may not use every step.
Class: Metabolism > Metabolism of cofactors and vitamins

Ubiquinone (UQ), also called coenzyme Q, and plastoquinone (PQ) are electron carriers in oxidative phosphorylation and photosynthesis, respectively. The quinoid nucleus of ubiquinone is derived from the shikimate pathway; 4-hydroxybenzoate is directly formed from chorismate in bacteria, while it can be formed from either chorismate or tyrosine in yeast. The following biosynthesis of terpenoid moiety involves reactions of prenylation, decarboxylation, and three hydroxylations alternating with three methylations. The order of these reactions are somewhat different between bacteria and yeast. Phylloquinone (vitamin K1), menaquinone (vitamin K2), and tocopherol (vitamin E) are fat-soluble vitamins. Phylloquinone is a compound present in all photosynthetic plants serving as a cofactor for photosystem I-mediated electron transport. Menaquinone is an obligatory component of the electron-transfer pathway in bacteria.

[Menaquinone biosynthesis, chorismate (+ polyprenyl-PP) => menaquinol (module M00116, partly present)]
(1) Chorismate <=> Isochorismate (R01717, EC 5.4.4.2). Catalysed by menaquinone-specific isochorismate synthase: menF (MPLG2_0338).
(2) Isochorismate => 2-Succinyl-5-enolpyruvyl-6-hydroxy-3-cyclohexene-1-carboxylate. Isochorismate + 2-Oxoglutarate <=> 2-Succinyl-5-enolpyruvyl-6-hydroxy-3-cyclohexene-1-carboxylate + CO2 (R08165, EC 2.2.1.9). Catalysed by 2-succinyl-5-enolpyruvyl-6-hydroxy-3-cyclohexene-1-carboxylate synthase: menD (MPLG2_0331).
(3) 2-Succinyl-5-enolpyruvyl-6-hydroxy-3-cyclohexene-1-carboxylate => (1R,6R)-6-Hydroxy-2-succinylcyclohexa-2,4-diene-1-carboxylate. Reaction R08166. No gene is listed for this step.
(4) (1R,6R)-6-Hydroxy-2-succinylcyclohexa-2,4-diene-1-carboxylate => 2-Succinylbenzoate. 2-Succinylbenzoate + H2O <=> (1R,6R)-6-Hydroxy-2-succinylcyclohexa-2,4-diene-1-carboxylate (R04031, EC 4.2.1.113). Catalysed by o-succinylbenzoate synthase: MPLG2_1801, menC (MPLG2_0330).
(5) 2-Succinylbenzoate => 2-Succinylbenzoyl-CoA. ATP + 2-Succinylbenzoate + CoA <=> AMP + Diphosphate + 2-Succinylbenzoyl-CoA (R04030, EC 6.2.1.26). Catalysed by o-succinylbenzoate---CoA ligase: menE (MPLG2_0328).
(6) 2-Succinylbenzoyl-CoA <=> 1,4-Dihydroxy-2-naphthoyl-CoA. 2-Succinylbenzoyl-CoA <=> 1,4-Dihydroxy-2-naphthoyl-CoA + H2O (R07263, EC 4.1.3.36). Catalysed by naphthoate synthase: menB (MPLG2_2847).
(7) 1,4-Dihydroxy-2-naphthoyl-CoA => 1,4-Dihydroxy-2-naphthoate. Reaction R07262. No gene is listed for this step.
(8) 1,4-Dihydroxy-2-naphthoate + all-trans-Polyprenyl diphosphate => Demethylmenaquinol. all-trans-Polyprenyl diphosphate + 1,4-Dihydroxy-2-naphthoate <=> Demethylmenaquinol + Diphosphate + CO2 (R10757, EC 2.5.1.74). Catalysed by 1,4-dihydroxy-2-naphthoate polyprenyltransferase: menA (MPLG2_0329).
(9) Demethylmenaquinol => Menaquinol. Demethylmenaquinol + S-Adenosyl-L-methionine <=> Menaquinol + S-Adenosyl-L-homocysteine (R09736, EC 2.1.1.163). Catalysed by demethylmenaquinone methyltransferase / 2-methoxy-6-polyprenyl-1,4-benzoquinol methylase: menG (MPLG2_0334).

[Further reactions]
2-Methoxy-6-all-trans-polyprenyl-1,4-benzoquinol => 5-Methoxy-2-methyl-3-(all-trans-polyprenyl)benzene-1,4-diol. S-Adenosyl-L-methionine + 2-Methoxy-6-all-trans-polyprenyl-1,4-benzoquinol <=> S-Adenosyl-L-homocysteine + 5-Methoxy-2-methyl-3-(all-trans-polyprenyl)benzene-1,4-diol (R09737, EC 2.1.1.201). Catalysed by demethylmenaquinone methyltransferase / 2-methoxy-6-polyprenyl-1,4-benzoquinol methylase: menG.
Phylloquinone => Phylloquinol. Phylloquinone + NADH + H+ <=> Phylloquinol + NAD+ (R03816, EC 1.6.5.2). Catalysed by NAD(P)H dehydrogenase (quinone): MPLG2_0920; NAD(P)H dehydrogenase (quinone): MPLG2_2794.
Menaquinone => Menaquinol. Menaquinone + H+ + NADH <=> Menaquinol + NAD+ (R02964, EC 1.6.5.2). Catalysed by NAD(P)H dehydrogenase (quinone): MPLG2_0920; NAD(P)H dehydrogenase (quinone): MPLG2_2794.
2-Polyprenyl-6-methoxy-1,4-benzoquinone + S-Adenosyl-L-methionine <=> 2-Polyprenyl-3-methyl-6-methoxy-1,4-benzoquinone + S-Adenosyl-L-homocysteine (R08774). Catalysed by demethylmenaquinone methyltransferase / 2-methoxy-6-polyprenyl-1,4-benzoquinol methylase: menG.

[Compounds on the reference map, across all species]
L-Tyrosine; 4-Hydroxybenzoate; p-Coumaroyl-CoA; Chorismate; Geranyl diphosphate; Geranylgeranyl diphosphate; Ubiquinol; trans-Cinnamate; Homogentisate; 4-Coumarate; Menaquinone; Isochorismate; 3-(4-Hydroxyphenyl)pyruvate; Phylloquinone; alpha-Tocopherol; gamma-Tocopherol; 2-Succinylbenzoate; 4-Hydroxybenzoyl-CoA; 2-Succinylbenzoyl-CoA; Phylloquinol; 1,4-Dihydroxy-2-naphthoate; (R)-3-(4-Hydroxyphenyl)lactate; 4-(beta-D-Glucosyloxy)benzoate; all-trans-Nonaprenyl diphosphate; Phytyl diphosphate; 2-Polyprenylphenol; (1R,6R)-6-Hydroxy-2-succinylcyclohexa-2,4-diene-1-carboxylate; Menaquinol; all-trans-Polyprenyl diphosphate; 4-Hydroxy-3-polyprenylbenzoate; Vitamin K1 epoxide; Spirodilactone; Geranylhydroquinone; 2-Phytyl-1,4-naphthoquinone; delta-Tocopherol; beta-Tocopherol; alpha-Tocotrienol; beta-Tocotrienol; gamma-Tocotrienol; delta-Tocotrienol; 1,4-Dihydroxy-2-naphthoyl-CoA; 2-Methyl-6-phytylquinol; 2,3-Dimethyl-5-phytylquinol; 2-Succinyl-5-enolpyruvyl-6-hydroxy-3-cyclohexene-1-carboxylate; Plastoquinol-9; Futalosine; Dehypoxanthine futalosine; Cyclic dehypoxanthine futalosine; 1,4-Dihydroxy-6-naphthoate; Shikonin; 2-Polyprenyl-6-hydroxyphenol; 2-Polyprenyl-6-methoxyphenol; 3,4-Dihydroxy-5-polyprenylbenzoate; 3-Methoxy-4-hydroxy-5-polyprenylbenzoate; 2-Methyl-6-solanyl-1,4-benzoquinol; Geranyl-hydroxybenzoate; 3''-Hydroxy-geranylhydroquinone; Deoxyshikonin; Dihydroechinofuran; Dihydroshikonofuran; Demethylmenaquinol; 2-Methoxy-6-all-trans-polyprenyl-1,4-benzoquinol; 5-Methoxy-2-methyl-3-(all-trans-polyprenyl)benzene-1,4-diol; 2,3-Epoxymenaquinone; 6-Geranylgeranyl-2-methylbenzene-1,4-diol; 6-Geranylgeranyl-2,3-dimethylbenzene-1,4-diol; 3-[(1-Carboxyvinyl)oxy]benzoate; 6-Amino-6-deoxyfutalosine; Demethylphylloquinol; 3-Demethylubiquinol; 2-Carboxy-1,4-naphthoquinone

[Related pathways]
Oxidative phosphorylation; Phenylalanine, tyrosine and tryptophan biosynthesis; Terpenoid backbone biosynthesis
